# Folate biosynthesis - Pleuronectes platessa (European plaice)
KEGG pathway pplt00790
Organism: Pleuronectes platessa (European plaice) (Eukaryotes > Animals > Fishes > other Teleostei)
Genes are placed on KEGG's reference pathway by orthology. The organism may not use every step.
Class: Metabolism > Metabolism of cofactors and vitamins

Tetrahydrobiopterin biosynthesis, GTP => BH4 (module M00842, complete in this genome)
1) GTP => Formamidopyrimidine nucleoside triphosphate. GTP + H2O <=> Formamidopyrimidine nucleoside triphosphate (R00428, EC 3.5.4.16). Catalysed by GTP cyclohydrolase IA: gch2 (128426979), gch1 (128442736), 128448304, 128448333, 128448338, 128453696.
2) Formamidopyrimidine nucleoside triphosphate => 2,5-Diaminopyrimidine nucleoside triphosphate. Formamidopyrimidine nucleoside triphosphate + H2O <=> 2,5-Diaminopyrimidine nucleoside triphosphate + Formate (R05046, EC 3.5.4.16). Catalysed by GTP cyclohydrolase IA: gch2, gch1, 128448304, 128448333, 128448338, 128453696.
3) 2,5-Diaminopyrimidine nucleoside triphosphate <=> 2,5-Diamino-6-(5'-triphosphoryl-3',4'-trihydroxy-2'-oxopentyl)-amino-4-oxopyrimidine (R05048, EC 3.5.4.16). Catalysed by GTP cyclohydrolase IA: gch2, gch1, 128448304, 128448333, 128448338, 128453696.
4) 2,5-Diamino-6-(5'-triphosphoryl-3',4'-trihydroxy-2'-oxopentyl)-amino-4-oxopyrimidine => 7,8-Dihydroneopterin 3'-triphosphate. 7,8-Dihydroneopterin 3'-triphosphate + H2O <=> 2,5-Diamino-6-(5'-triphosphoryl-3',4'-trihydroxy-2'-oxopentyl)-amino-4-oxopyrimidine (R04639, EC 3.5.4.16). Catalysed by GTP cyclohydrolase IA: gch2, gch1, 128448304, 128448333, 128448338, 128453696.
5) 7,8-Dihydroneopterin 3'-triphosphate => 6-Pyruvoyltetrahydropterin. 7,8-Dihydroneopterin 3'-triphosphate <=> 6-Pyruvoyltetrahydropterin + Triphosphate (R04286, EC 4.2.3.12). Catalysed by 6-pyruvoyltetrahydropterin/6-carboxytetrahydropterin synthase: pts (128426627).
6) 6-Pyruvoyltetrahydropterin => Tetrahydrobiopterin. Tetrahydrobiopterin + 2 NADP+ <=> 6-Pyruvoyltetrahydropterin + 2 NADPH + 2 H+ (R08208, EC 1.1.1.153). Catalysed by sepiapterin reductase: spra (128424796), 128438931.

Molybdenum cofactor biosynthesis, GTP => molybdenum cofactor (module M00880, complete in this genome)
1) GTP => (8S)-3',8-Cyclo-7,8-dihydroguanosine 5'-triphosphate. GTP + S-Adenosyl-L-methionine + Reduced acceptor <=> (8S)-3',8-Cyclo-7,8-dihydroguanosine 5'-triphosphate + 5'-Deoxyadenosine + L-Methionine + Acceptor (R09394, EC 4.1.99.22). Catalysed by GTP 3',8-cyclase / cyclic pyranopterin monophosphate synthase: mocs1 (128450404).
2) (8S)-3',8-Cyclo-7,8-dihydroguanosine 5'-triphosphate => Precursor Z. (8S)-3',8-Cyclo-7,8-dihydroguanosine 5'-triphosphate + H2O <=> Precursor Z + Diphosphate (R11372, EC 4.6.1.17). Catalysed by GTP 3',8-cyclase / cyclic pyranopterin monophosphate synthase: mocs1.
3) Precursor Z => Molybdopterin. Precursor Z + 2 Thiocarboxy-[sulfur-carrier protein] <=> Molybdopterin + 2 Sulfur-carrier protein (R09395, EC 2.8.1.12). Catalysed by molybdopterin synthase catalytic subunit: 128438059.
4) Molybdopterin => Adenylated molybdopterin. ATP + Molybdopterin <=> Diphosphate + Adenylated molybdopterin (R09726, EC 2.7.7.75). Catalysed by gephyrin: gphna (128450693), gphnb (128460032).
5) Adenylated molybdopterin => Molybdoenzyme molybdenum cofactor. Adenylated molybdopterin + Molybdate <=> Molybdoenzyme molybdenum cofactor + AMP + H2O (R09735, EC 2.10.1.1). Catalysed by gephyrin: gphna, gphnb.

Tetrahydrofolate biosynthesis, GTP => THF (module M00126, partly present)
1) GTP => Formamidopyrimidine nucleoside triphosphate. Reaction R00428 (gch2, gch1, 128448304, 128448333, 128448338, 128453696), as in step 1 of module M00842.
2) Formamidopyrimidine nucleoside triphosphate => 2,5-Diaminopyrimidine nucleoside triphosphate. Reaction R05046 (gch2, gch1, 128448304, 128448333, 128448338, 128453696), as in step 2 of module M00842.
3) 2,5-Diaminopyrimidine nucleoside triphosphate => 2,5-Diamino-6-(5'-triphosphoryl-3',4'-trihydroxy-2'-oxopentyl)-amino-4-oxopyrimidine. Reaction R05048 (gch2, gch1, 128448304, 128448333, 128448338, 128453696), as in step 3 of module M00842.
4) 2,5-Diamino-6-(5'-triphosphoryl-3',4'-trihydroxy-2'-oxopentyl)-amino-4-oxopyrimidine => 7,8-Dihydroneopterin 3'-triphosphate. Reaction R04639 (gch2, gch1, 128448304, 128448333, 128448338, 128453696), as in step 4 of module M00842.
5) 7,8-Dihydroneopterin 3'-triphosphate => Dihydroneopterin phosphate. Reaction R04638. No gene is listed for this step.
6) Dihydroneopterin phosphate => 7,8-Dihydroneopterin. Reaction R04621. No gene is listed for this step.
Alternative to steps 5-6: 7,8-Dihydroneopterin 3'-triphosphate => 7,8-Dihydroneopterin. 7,8-Dihydroneopterin 3'-triphosphate + 3 H2O <=> 7,8-Dihydroneopterin + 3 Orthophosphate (R04620, EC 3.1.3.1). Catalysed by alkaline phosphatase: alp3 (128440242), alpi.1 (128448317), alpi.2 (128448696), alpl (128462150).
7) 7,8-Dihydroneopterin => 6-(Hydroxymethyl)-7,8-dihydropterin. Reaction R03504. No gene is listed for this step.
8) 6-(Hydroxymethyl)-7,8-dihydropterin => 6-Hydroxymethyl-7,8-dihydropterin diphosphate. Reaction R03503. No gene is listed for this step.
9) From the product of step 7: 6-(Hydroxymethyl)-7,8-dihydropterin => Dihydropteroate. Reaction R03066. No gene is listed for this step.
10) From the product of step 8: 6-Hydroxymethyl-7,8-dihydropterin diphosphate => Dihydropteroate. Reaction R03067. No gene is listed for this step.
11) Dihydropteroate => Dihydrofolate. ATP + Dihydropteroate + L-Glutamate <=> ADP + Orthophosphate + Dihydrofolate (R02237, EC 6.3.2.17). Catalysed by folylpolyglutamate synthase: 128424975, 128438837.
12) Dihydrofolate <=> Tetrahydrofolate. Tetrahydrofolate + NAD+ <=> Dihydrofolate + NADH + H+ (R00936, EC 1.5.1.3). Catalysed by dihydrofolate reductase: dhfr (128438953), 128444998, 128444999. Alternatively: Tetrahydrofolate + NADP+ <=> Dihydrofolate + NADPH + H+ (R00939, EC 1.5.1.3). Catalysed by dihydrofolate reductase: dhfr, 128444998, 128444999.

Further reactions
7,8-Dihydroneopterin 3'-triphosphate => 6-Carboxy-5,6,7,8-tetrahydropterin. 7,8-Dihydroneopterin 3'-triphosphate + H2O <=> 6-Carboxy-5,6,7,8-tetrahydropterin + Acetaldehyde + Triphosphate (R09959, EC 4.1.2.50). Catalysed by 6-pyruvoyltetrahydropterin/6-carboxytetrahydropterin synthase: pts.
Dihydrofolate <=> Folate. Dihydrofolate + NAD+ <=> Folate + NADH + H+ (R02235, EC 1.5.1.3). Catalysed by dihydrofolate reductase: dhfr, 128444998, 128444999.
Folate => Tetrahydrofolate. Tetrahydrofolate + 2 NAD+ <=> Folate + 2 NADH + 2 H+ (R00937, EC 1.5.1.3). Catalysed by dihydrofolate reductase: dhfr, 128444998, 128444999.
Tetrahydrofolate <=> THF-L-glutamate. ATP + Tetrahydrofolate + L-Glutamate <=> ADP + Orthophosphate + THF-L-glutamate (R00942, EC 6.3.2.17). Catalysed by folylpolyglutamate synthase: 128424975, 128438837.
Folate => Tetrahydrofolate. Tetrahydrofolate + 2 NADP+ <=> Folate + 2 NADPH + 2 H+ (R00940, EC 1.5.1.3). Catalysed by dihydrofolate reductase: dhfr, 128444998, 128444999.
Dihydrofolate <=> Folate. Dihydrofolate + NADP+ <=> Folate + NADPH + H+ (R02236, EC 1.5.1.3). Catalysed by dihydrofolate reductase: dhfr, 128444998, 128444999.
6-Pyruvoyltetrahydropterin => 6-Lactoyl-5,6,7,8-tetrahydropterin. 6-Lactoyl-5,6,7,8-tetrahydropterin + NADP+ <=> 6-Pyruvoyltetrahydropterin + NADPH + H+ (R04285, EC 1.1.1.184, 1.1.1.21). Catalysed by aldehyde reductase: 128428536; carbonyl reductase 1: cbr1 (128453608).
6-Lactoyl-5,6,7,8-tetrahydropterin => Tetrahydrobiopterin. Tetrahydrobiopterin + NADP+ <=> 6-Lactoyl-5,6,7,8-tetrahydropterin + NADPH + H+ (R01813, EC 1.1.1.153). Catalysed by sepiapterin reductase: spra, 128438931.
Tetrahydrobiopterin => 4a-Hydroxytetrahydrobiopterin. L-Phenylalanine + Tetrahydrobiopterin + Oxygen <=> L-Tyrosine + 4a-Hydroxytetrahydrobiopterin (R07211, EC 1.14.16.1). Catalysed by phenylalanine-4-hydroxylase: pah (128429207).
4a-Hydroxytetrahydrobiopterin => Dihydrobiopterin. 4a-Hydroxytetrahydrobiopterin <=> Dihydrobiopterin + H2O (R04734, EC 4.2.1.96). Catalysed by 4a-hydroxytetrahydrobiopterin dehydratase: pcbd1 (128453329), 128457618.
Dihydrobiopterin <=> Tetrahydrobiopterin. Dihydrobiopterin + NADH + H+ <=> Tetrahydrobiopterin + NAD+ (R01793, EC 1.5.1.34). Catalysed by dihydropteridine reductase: qdpra (128446426).
Tetrahydrobiopterin => 4a-Hydroxytetrahydrobiopterin. L-Tyrosine + Tetrahydrobiopterin + Oxygen <=> 3,4-Dihydroxy-L-phenylalanine + 4a-Hydroxytetrahydrobiopterin (R07212, EC 1.14.16.2). Catalysed by tyrosine 3-monooxygenase: th2 (128428671), th (128444550).
Tetrahydrobiopterin => 4a-Hydroxytetrahydrobiopterin. L-Tryptophan + Tetrahydrobiopterin + Oxygen <=> 5-Hydroxy-L-tryptophan + 4a-Hydroxytetrahydrobiopterin (R07213, EC 1.14.16.4). Catalysed by tryptophan 5-monooxygenase: tph1a (128444444), tph2 (128445123).
Dihydrobiopterin <=> Tetrahydrobiopterin. Dihydrobiopterin + NADPH + H+ <=> Tetrahydrobiopterin + NADP+ (R01794, EC 1.5.1.34). Catalysed by dihydropteridine reductase: qdpra.
7,8-Dihydrobiopterin => Tetrahydrobiopterin. Tetrahydrobiopterin + NADP+ <=> 7,8-Dihydrobiopterin + NADPH + H+ (R11765, EC 1.5.1.3). Catalysed by dihydrofolate reductase: dhfr, 128444998, 128444999.
Sepiapterin => 7,8-Dihydrobiopterin. 7,8-Dihydrobiopterin + NADP+ <=> Sepiapterin + NADPH + H+ (R02975, EC 1.1.1.153, 1.1.1.184). Catalysed by sepiapterin reductase: spra, 128438931; carbonyl reductase 1: cbr1.
6-Pyruvoyltetrahydropterin => 6-(1'-Hydroxy-2'-oxopropyl)-tetrahydropterin. 6-(1'-Hydroxy-2'-oxopropyl)-tetrahydropterin + NADP+ <=> 6-Pyruvoyltetrahydropterin + NADPH + H+ (R11763, EC 1.1.1.153). Catalysed by sepiapterin reductase: spra, 128438931.
6-(1'-Hydroxy-2'-oxopropyl)-tetrahydropterin => Tetrahydrobiopterin. Tetrahydrobiopterin + NADP+ <=> 6-(1'-Hydroxy-2'-oxopropyl)-tetrahydropterin + NADPH + H+ (R11764, EC 1.1.1.21). Catalysed by aldehyde reductase: 128428536.
Molybdoenzyme molybdenum cofactor => Thio-molybdenum cofactor. Molybdoenzyme molybdenum cofactor + L-Cysteine + Reduced acceptor + H+ <=> Thio-molybdenum cofactor + L-Alanine + H2O + Acceptor (R11583, EC 2.8.1.9). Catalysed by molybdenum cofactor sulfurtransferase: mocos (128453744).
THF-polyglutamate <=> THF-polyglutamate. ATP + THF-polyglutamate(n) + L-Glutamate <=> ADP + Orthophosphate + THF-polyglutamate(n+1) (R04241, EC 6.3.2.17). Catalysed by folylpolyglutamate synthase: 128424975, 128438837.
THF-polyglutamate => Tetrahydrofolate. THF-polyglutamate + (n-1) H2O <=> Tetrahydrofolate + (n-1) L-Glutamate (R04242, EC 3.4.19.9). Catalysed by gamma-glutamyl hydrolase: ggh (128425892), gghl (128438855), 128455807, 128458238, 128458264, 128458328, 128458375, 128461274, 128461285, 128461294.

Modules complete in this genome
Tetrahydrobiopterin biosynthesis, GTP => BH4 (M00842)
Molybdenum cofactor biosynthesis, GTP => molybdenum cofactor (M00880)
